# Medtr3g467120 targets

Organism: Medicago truncatula
Source: PlantRegMap
Method: promoter motif matches that lie in conserved elements or pass the FunTFBS conservation filter

Targets with a functional binding site (FunTFBS) (20):
Medtr3g032330 Medtr4g074080 Medtr3g116440 Medtr4g045853 Medtr5g006530 Medtr2g067870 Medtr4g011820 Medtr2g075480 Medtr7g053107 Medtr3g084630 Medtr1g040935 Medtr2g015050 Medtr3g084620 Medtr7g080980 Medtr4g105750 Medtr3g099380 Medtr1g108370 Medtr4g069850 Medtr1g040955 Medtr4g134920

Targets with a motif in a conserved element (122):
Medtr1g018640, Medtr3g028340, Medtr1g012550, Medtr0024s0170, Medtr7g115290, Medtr4g070860, Medtr0221s0020, Medtr3g110550, Medtr5g088767, Medtr8g066450, Medtr8g064690, Medtr1g017890, Medtr3g107620, Medtr6g015975, Medtr8g096340, Medtr7g105100, Medtr3g117380, Medtr8g069350, Medtr2g087100, Medtr5g005420, Medtr1g116947, Medtr1g069280, Medtr2g031300, Medtr6g465990, Medtr5g015580,
Medtr7g070360, Medtr2g085310, Medtr4g101260, Medtr5g013690, Medtr5g081950, Medtr7g113670, Medtr8g078360, Medtr4g125090, Medtr4g085630, Medtr7g092875, Medtr4g087850, Medtr5g018690, Medtr7g096100, Medtr4g086220, Medtr7g033930, Medtr5g092945, Medtr3g077600, Medtr7g099280, Medtr4g089095, Medtr7g071790, Medtr6g034180, Medtr8g464830, Medtr0082s0040, Medtr3g105550, Medtr8g089985,
Medtr3g113900, Medtr6g029260, Medtr1g033080, Medtr4g073250, Medtr8g103900, Medtr2g027870, Medtr5g020540, Medtr3g021460, Medtr4g046677, Medtr5g043190, Medtr2g086680, Medtr7g082240, Medtr3g092140, Medtr6g042920, Medtr8g011190, Medtr5g023610, Medtr6g012680, Medtr8g090195, Medtr8g103890, Medtr5g064120, Medtr1g015390, Medtr1g078370, Medtr8g099180, Medtr0024s0180, Medtr1g016850,
Medtr6g037500, Medtr1g110870, Medtr3g107520, Medtr4g094240, Medtr5g026440, Medtr1g059690, Medtr3g104980, Medtr4g084790, Medtr7g089210, Medtr7g080310, Medtr1g046380, Medtr3g077490, Medtr1g108340, Medtr1g068580, Medtr8g020510, Medtr3g083700, Medtr1g087040, Medtr8g066290, Medtr5g046790, Medtr5g096495, Medtr1g017950, Medtr5g091130, Medtr6g065040, Medtr3g028460, Medtr3g103350,
Medtr3g103260, Medtr5g459450, Medtr6g017260, Medtr8g011110, Medtr8g107420, Medtr7g108520, Medtr3g070440, Medtr3g017480, Medtr2g072810, Medtr2g013180, Medtr4g133952, Medtr5g094230, Medtr4g084500, Medtr5g007245, Medtr4g086165, Medtr4g091095, Medtr5g020600, Medtr7g109360, Medtr7g089950, Medtr8g103227, Medtr2g072800, Medtr4g007710
